Organism: Phytophthora infestans. Proteins placed by automatic annotation (unreviewed entries).

Sub-pathway: L-cysteine from L-homocysteine and L-serine
Step 1 of 2: cystathionine beta-synthase (EC 4.2.1.22). Genes: Q8H710, GN244_ATG11596 (A0A833T3S5)
  L-homocysteine + L-serine = L,L-cystathionine + H2O [RHEA:10112]

Not placed at a step:
Other members. Genes: GN244_ATG18219 (A0A833VV36)

Pathway: L-cysteine biosynthesis (amino-acid biosynthesis) in Phytophthora infestans.
